Organism: Agromyces cerinus subsp. cerinus. Proteins placed by automatic annotation (unreviewed entries).

Sub-pathway: D-ribose 5-phosphate from beta-D-ribopyranose
Step 2 of 2: ribokinase (EC 2.7.1.15). Genes: rbsK (SAMN05443544_1364, A0A1N6EQG9)
  D-ribose + ATP = D-ribose 5-phosphate + ADP + H(+) [RHEA:13697]

Pathway: D-ribose degradation (carbohydrate metabolism) in Agromyces cerinus subsp. cerinus.
